A KEGG organism pathway
Organism: Flammeovirga yaeyamensis (Prokaryotes > Bacteria > Bacteroidota > Flammeovirga)
The steps and any description are KEGG's general ones. This genome's genes are matched to them by orthology.

Reaction sequence 1 (genes listed for only part of it):
Step 1: L-Leucine <=> 4-Methyl-2-oxopentanoate. L-Leucine + 2-Oxoglutarate <=> 4-Methyl-2-oxopentanoate + L-Glutamate (R01090, EC 2.6.1.42). Catalysed by branched-chain amino acid aminotransferase: KMW28_06990, ilvE (KMW28_15790), KMW28_17760.
Step 2: 4-Methyl-2-oxopentanoate + Enzyme N6-(lipoyl)lysine => [Dihydrolipoyllysine-residue (2-methylpropanoyl)transferase] S-(3-methylbutanoyl)dihydrolipoyllysine. Reaction R07601 then R07602. No gene is listed for this step.
Step 3: [Dihydrolipoyllysine-residue (2-methylpropanoyl)transferase] S-(3-methylbutanoyl)dihydrolipoyllysine => 3-Methylbutanoyl-CoA + Enzyme N6-(dihydrolipoyl)lysine. Reaction R04097. No gene is listed for this step.
Step 4: Enzyme N6-(dihydrolipoyl)lysine => Enzyme N6-(lipoyl)lysine. Enzyme N6-(dihydrolipoyl)lysine + NAD+ <=> Enzyme N6-(lipoyl)lysine + NADH + H+ (R07618, EC 1.8.1.4). Catalysed by dihydrolipoyl dehydrogenase: lpdA (KMW28_08995), lpdA (KMW28_19370).
Step 5: From the product of step 3: 3-Methylbutanoyl-CoA => 3-Methylcrotonyl-CoA. Reaction R04095. No gene is listed for this step.
Step 6: 3-Methylcrotonyl-CoA => 3-Methylglutaconyl-CoA. ATP + 3-Methylcrotonyl-CoA + HCO3- <=> ADP + Orthophosphate + 3-Methylglutaconyl-CoA (R04138, EC 6.4.1.4). Catalysed by 3-methylcrotonyl-CoA carboxylase beta subunit: KMW28_11295.
Step 7: 3-Methylglutaconyl-CoA <=> (S)-3-Hydroxy-3-methylglutaryl-CoA. (S)-3-Hydroxy-3-methylglutaryl-CoA <=> 3-Methylglutaconyl-CoA + H2O (R02085, EC 4.2.1.18). Catalysed by methylglutaconyl-CoA hydratase: KMW28_16835.
Step 8: (S)-3-Hydroxy-3-methylglutaryl-CoA => Acetoacetate. (S)-3-Hydroxy-3-methylglutaryl-CoA <=> Acetyl-CoA + Acetoacetate (R01360, EC 4.1.3.4). Catalysed by hydroxymethylglutaryl-CoA lyase: KMW28_07005.

Reaction sequence 2:
Step 1: Propanoyl-CoA => (S)-Methylmalonyl-CoA. ATP + Propanoyl-CoA + HCO3- <=> ADP + Orthophosphate + (S)-Methylmalonyl-CoA (R01859, EC 6.4.1.3). Catalysed by propionyl-CoA carboxylase beta subunit: KMW28_14270.
Step 2: (S)-Methylmalonyl-CoA <=> (R)-Methylmalonyl-CoA. (R)-Methylmalonyl-CoA <=> (S)-Methylmalonyl-CoA (R02765, EC 5.1.99.1). Catalysed by methylmalonyl-CoA/ethylmalonyl-CoA epimerase: mce (KMW28_11510).
Step 3: (R)-Methylmalonyl-CoA <=> Succinyl-CoA (R00833, EC 5.4.99.2). Catalysed by methylmalonyl-CoA mutase: scpA (KMW28_11480), KMW28_11485.

Further reactions:
* L-Leucine <=> 4-Methyl-2-oxopentanoate. L-Leucine + H2O + NAD+ <=> 4-Methyl-2-oxopentanoate + Ammonia + NADH + H+ (R01088, EC 1.4.1.9). Catalysed by leucine dehydrogenase: KMW28_02665.
* (S)-2-Methylbutanoyl-CoA => 2-Methylbut-2-enoyl-CoA. (S)-2-Methylbutanoyl-CoA + Acceptor <=> 2-Methylbut-2-enoyl-CoA + Reduced acceptor (R03172, EC 1.3.8.1). Catalysed by butyryl-CoA dehydrogenase: KMW28_02465.
* 2-Methylacetoacetyl-CoA => Propanoyl-CoA + Acetyl-CoA. Propanoyl-CoA + Acetyl-CoA <=> CoA + 2-Methylacetoacetyl-CoA (R00927, EC 2.3.1.16). Catalysed by acetyl-CoA acyltransferase: KMW28_02020.
* Acetyl-CoA <=> Acetoacetyl-CoA. 2 Acetyl-CoA <=> CoA + Acetoacetyl-CoA (R00238, EC 2.3.1.16, 2.3.1.9). Catalysed by acetyl-CoA C-acetyltransferase: KMW28_08375; acetyl-CoA acyltransferase: KMW28_02020.
* 2-Methylpropanoyl-CoA => 2-Methylprop-2-enoyl-CoA. 2-Methylpropanoyl-CoA + Acceptor <=> 2-Methylprop-2-enoyl-CoA + Reduced acceptor (R02661, EC 1.3.8.1). Catalysed by butyryl-CoA dehydrogenase: KMW28_02465.
* (S)-Methylmalonate semialdehyde => Methylmalonate. (S)-Methylmalonate semialdehyde + NAD+ + H2O <=> Methylmalonate + NADH + H+ (R03869, EC 1.2.1.3). Catalysed by aldehyde dehydrogenase (NAD+): KMW28_00350, KMW28_04380, KMW28_08800.
* Acetoacetate => Acetoacetyl-CoA. ATP + Acetoacetate + CoA <=> AMP + Diphosphate + Acetoacetyl-CoA (R01357, EC 6.2.1.16). Catalysed by acetoacetyl-CoA synthetase: KMW28_20975.
* L-Valine <=> 3-Methyl-2-oxobutanoic acid. L-Valine + 2-Oxoglutarate <=> 3-Methyl-2-oxobutanoic acid + L-Glutamate (R01214, EC 2.6.1.42). Catalysed by branched-chain amino acid aminotransferase: KMW28_06990, ilvE, KMW28_17760.
* L-Valine <=> 3-Methyl-2-oxobutanoic acid. L-Valine + H2O + NAD+ <=> 3-Methyl-2-oxobutanoic acid + Ammonia + NADH + H+ (R01434, EC 1.4.1.9). Catalysed by leucine dehydrogenase: KMW28_02665.
* L-Isoleucine <=> (S)-3-Methyl-2-oxopentanoic acid. L-Isoleucine + 2-Oxoglutarate <=> (S)-3-Methyl-2-oxopentanoic acid + L-Glutamate (R02199, EC 2.6.1.42). Catalysed by branched-chain amino acid aminotransferase: KMW28_06990, ilvE, KMW28_17760.

Name of this pathway: Valine, leucine and isoleucine degradation - Flammeovirga yaeyamensis
KEGG pathway fya00280
Class: Metabolism > Amino acid metabolism
